Base excision repair - Spiroplasma citri
KEGG pathway sck03410
Organism: Spiroplasma citri (Prokaryotes > Bacteria > Mycoplasmatota > Spiroplasma)
The steps and any description are KEGG's general ones. This genome's genes are matched to them by orthology.
Class: Genetic Information Processing > Replication and repair

## Genes
* ung (SCITRI_001842): uracil-DNA glycosylase [K03648; EC 3.2.2.27]
* yxlJ (SCITRI_00262): 3-methyladenine DNA glycosylase [K03652; EC 3.2.2.21]
* mutM (SCITRI_001905): formamidopyrimidine-DNA glycosylase [K10563; EC 3.2.2.23, 4.2.99.18]
* nfo (SCITRI_00720): putative endonuclease IV [K01151; EC 3.1.21.2]
* polA (SCITRI_001906): DNA polymerase I [K02335; EC 2.7.7.7]
* ligA (SCITRI_001783): NAD-dependent DNA ligase [K01972; EC 6.5.1.2]
